MapMan bin: Cell wall organisation > hemicellulose > xyloglucan
Species: Magnolia biondii
Database: MapMan bin assignment (PLAZA 5.0)
Identifier: 21.2.1
Parent bin: Cell wall organisation > hemicellulose
Child terms with annotated genes: Cell wall organisation > hemicellulose > xyloglucan > biosynthesis (13); Cell wall organisation > hemicellulose > xyloglucan > modification and degradation (12)

Cell wall organisation > hemicellulose > xyloglucan > biosynthesis (13):
MBI01_g09374_MAGBIO MBI02_g20484_MAGBIO MBI05_g28379_MAGBIO MBI07_g21065_MAGBIO MBI07_g21928_MAGBIO MBI11_g07394_MAGBIO MBI11_g14402_MAGBIO MBI11_g32531_MAGBIO MBI12_g05900_MAGBIO MBI14_g30705_MAGBIO MBI15_g26080_MAGBIO MBI16_g27215_MAGBIO MBI16_g35718_MAGBIO

Cell wall organisation > hemicellulose > xyloglucan > modification and degradation (12):
- MBI15_g10559_MAGBIO
- MBI10_g16028_MAGBIO
- MBI06_g13889_MAGBIO
- MBI16_g16349_MAGBIO
- MBI06_g04694_MAGBIO
- MBI14_g36926_MAGBIO
- MBI16_g09476_MAGBIO
- MBI16_g33969_MAGBIO
- MBI14_g03937_MAGBIO
- MBI18_g14122_MAGBIO
- MBI05_g44759_MAGBIO
- MBI14_g31658_MAGBIO
